# Cornified envelope formation - Bacillus velezensis YAU B9601-Y2
KEGG pathway bqy04382
Organism: Bacillus velezensis YAU B9601-Y2 (Prokaryotes > Bacteria > Bacilli > Bacillus)
Projected from a reference pathway through KEGG orthologs, so not all of it need apply to this organism.
Class: Organismal Systems > Development and regeneration

[Genes]
  MUS_2312: glucosylceramidase [K01201; EC 3.2.1.45]
  hutH (MUS_4328): histidine ammonia-lyase [K01745; EC 4.3.1.3]
